Exchange and demand reactions in Cellulophaga algicola DSM 14237
Subsystem of EMBL GEMs Cellulophaga algicola DSM 14237, a genome-scale metabolic model of Cellulophaga algicola DSM 14237. It holds 145 reactions.

Boundary reactions, extracellular space, both ways: (S)-Propane-1,2-diol; D-Glucose; H2O; 1,4-alpha-D-glucan; H+; Bicarbonate; 2-Phosphoglycolate; L-Leucine; L-Alanine; Chloride; L-Arabinose; L Arabinitol; 4-Aminobutanoate; Acetaldehyde; Acetate; Phosphate; Adenosine; Ammonium; L-Malate; D-Alanyl-D-alanine; L-Asparagine; D-Alanine; L-Glutamine; Glycine; Cys-Gly; Maltose; Amylose (n=300 repeat units, alpha-1,4-glc); D Arabinose; Fe3+; L-Lysine; L-Aspartate; Arsenite; Arsenate; Potassium; Cellobiose; Methanol; Butyrate (n-C4:0); Calcium; Choline sulfate; Citrate; Magnesium; Mn2+; Co2+; Zinc; Succinate; Formate; CO2; Core oligosaccharide lipid A; Cytosine; Cu2+; Cu+; O2; L-Glutamate; Cytidine; Diacetyl; Deoxyadenosine; Deoxycytidine; Dihydroxyacetone; 2-3-dihydroxybenzoylserine trimer-Fe-III; Deoxyribose; D-Serine; Deoxyuridine; D-Galacturonate; Ethanolamine; Ethanol; H2; Fe2+; Enterochelin; Fe-enterobactin; D-Fructose; L-Fucose; Fumarate; Sn-Glycero-3-phosphoethanolamine; D-Galactose; L-Galactonate; D-Galactonate; D-Galactarate; Galactomannan(n=4 repeat units mannose, alpha-1,4 man); Galactomannan (n=600 repeat units mannose, alpha-1,4 man); Galactomannan(n=6 repeat units mannose, alpha-1,4 man); Galactitol; Reduced glutathione; D-Gluconate; D-Glucuronate; Beta-1,3/1,4-glucan (Barley, n=6, Glc beta1->3,4 Glc); Beta-1,3/1,4-glucan (Barley, n=4, Glc beta1->3,4 Glc); Glycine betaine; Glycolate; Glycogen (n=1500 repeat units) (glc alpha 1,4/6 glc); Glycerol; Oxidized glutathione; Hydrogen peroxide; Guanine; Hydrogen sulfide; 4-Hydroxyphenylacetate; Hypoxanthine; Isobutyrate; L-Isoleucine; Myo-Inositol; KDO(2)-lipid IV(A); Lactose; L-alanine-D-glutamate; L-alanine-L-glutamate; L-Lactate; Laminaribiose; Laminarin (n=30 repeat units, beta -1,3 glc); Undecaprenyl diphosphate; Nitrous oxide; Nitrite; Nitrate; Nitric oxide; Uridine; (O16 antigen)x4 core oligosaccharide lipid A; Phenylacetic acid; Propionate (n-C3:0); L-Prolinylglycine; Pyruvate; Sulfate; Urate; L-Valine; Raffinose; Ribitol; Urea; D-Ribose; Salmochelin-S4-Fe-III; Salmochelin-S4; D-Sorbitol; Sulfite; Sulfur; Thymidine; Trimethylamine; Trimethylamine N-oxide; Toluene; Trehalose; Thiosulfate; Undecaprenyl phosphate; Xylan (12 backbone units, 3 glcur side chain); Xylan (4 backbone units, 1 glcur side chain); Xylan (8 backbone units, 2 glcur side chain); D-Xylose.
Boundary reactions, cytosol, leaves the system: P-Cresol; 5'-deoxyribose; Heme O; Lipoate (protein bound); Siroheme.